Protein lipoylation via exogenous pathway in Penicillium italicum

Class: Protein modification. Proteins placed by automatic annotation (unreviewed entries).

Other members. Genes: PITC_089470 (A0A0A2LA52)
